Organism: Secundilactobacillus odoratitofui DSM 19909 = JCM 15043. Proteins placed by automatic annotation (unreviewed entries).

Other members. Genes: FD04_GL001014 (A0A0R1LQ96), FD04_GL001012 (A0A0R1LWM9)

Pathway: isopentenyl diphosphate biosynthesis via mevalonate pathway (isoprenoid biosynthesis) in Secundilactobacillus odoratitofui DSM 19909 = JCM 15043.
